MapMan bin: Vesicle trafficking > post-Golgi trafficking > target membrane fusion > membrane fusion complexes
Species: Oryza sativa ssp. japonica
Database: MapMan bin assignment (PLAZA 5.0)
Identifier: 22.3.5.1
Parent bin: Vesicle trafficking > post-Golgi trafficking > target membrane fusion
Child terms with annotated genes: Vesicle trafficking > post-Golgi trafficking > target membrane fusion > membrane fusion complexes > Qa-type SNARE components (14); Vesicle trafficking > post-Golgi trafficking > target membrane fusion > membrane fusion complexes > Qb-type SNARE components (10); Vesicle trafficking > post-Golgi trafficking > target membrane fusion > membrane fusion complexes > Qbc-type SNARE components (3); Vesicle trafficking > post-Golgi trafficking > target membrane fusion > membrane fusion complexes > Qc-type SNARE components (11); Vesicle trafficking > post-Golgi trafficking > target membrane fusion > membrane fusion complexes > R-type SNARE longin components (12); Vesicle trafficking > post-Golgi trafficking > target membrane fusion > membrane fusion complexes > non-SNARE-type phytolongin (1)

Vesicle trafficking > post-Golgi trafficking > target membrane fusion > membrane fusion complexes > Qa-type SNARE components (14):
- LOC107276534 (syntaxin-111-like)
- LOC107276918 (syntaxin-111-like)
- LOC4323876 (syntaxin-32)
- LOC4327713 (syntaxin-22)
- LOC4330446 (syntaxin-22)
- LOC4334356 (syntaxin-121-like)
- LOC4336482 (syntaxin-81)
- LOC4339929 (syntaxin-43)
- LOC4340257 (syntaxin-132)
- LOC4341413 (syntaxin-125)
- LOC4342474 (syntaxin-132-like)
- LOC4343440 (syntaxin-132)
- LOC4351534 (syntaxin-81)
- LOC9272269 (syntaxin-124)

Vesicle trafficking > post-Golgi trafficking > target membrane fusion > membrane fusion complexes > Qb-type SNARE components (10):
LOC4344040, LOC4324687, LOC9267986, LOC4330214, LOC4333608, LOC4327678, LOC4332931, LOC4347065, LOC4328159, LOC4345680

Vesicle trafficking > post-Golgi trafficking > target membrane fusion > membrane fusion complexes > Qbc-type SNARE components (3):
LOC4329226 LOC4329538 LOC4332038

Vesicle trafficking > post-Golgi trafficking > target membrane fusion > membrane fusion complexes > Qc-type SNARE components (11):
LOC4324146 LOC4324558 LOC4328103 LOC4331172 LOC4331882 LOC4339549 LOC4343711 LOC4345157 LOC4346340 LOC4346842 LOC4349878

Vesicle trafficking > post-Golgi trafficking > target membrane fusion > membrane fusion complexes > R-type SNARE longin components (12):
- LOC4331049 (vesicle-associated membrane protein 711)
- LOC4334472 (vesicle-associated membrane protein 721)
- LOC4345231 (pentatricopeptide repeat-containing protein At5g65560)
- LOC4342638 (vesicle-associated membrane protein 721)
- LOC4352920 (vesicle-associated membrane protein 721)
- LOC4334384 (25.3 kDa vesicle transport protein SEC22-1)
- LOC4346309 (vesicle-associated membrane protein 727)
- LOC4340278 (vesicle-associated membrane protein 711)
- LOC4331733 (putative vesicle-associated membrane protein 726)
- LOC4325070 (VAMP-like protein YKT61)
- LOC4324461 (VAMP-like protein YKT61)
- LOC4342836 (vesicle-associated membrane protein 724)

Vesicle trafficking > post-Golgi trafficking > target membrane fusion > membrane fusion complexes > non-SNARE-type phytolongin (1):
- LOC4344478 (phytolongin Phyl1.1)
